One subsystem of 1076744.3 (emmamglass/ProbioticsAndWomensHealth), a genome-scale metabolic model of Allofranklinella schreckenbergeri: 8 reactions and 6 genes.
The model file names no subsystems; reactions are grouped by the subsystem or pathway that their identifiers have in BiGG, VMH, KEGG or MetaCyc, so a group may be only a fragment of its pathway.
The model names genes by KEGG entries, such as adn:Alide_2004. These are probably homologs, not this organism's own genes.

reaction | equation | compartment | EC | gene rule | PMID
3,4-Dihydroxy-2-butanone 4-phosphate synthase | D-Ribulose5-phosphate => Formate + H+ + 3-4-dihydroxy-2-butanone4-phosphate | cytosol | 4.1.99.12 | adn:Alide_2004 | -
5-amino-6-(D-ribitylamino)uracil butanedionetransferase | 4--1-D-Ribitylamino-5-aminouracil + 3-4-dihydroxy-2-butanone4-phosphate => 6-7-Dimethyl-8--1-D-ribityllumazine + 2 H2O + Phosphate + H+ | cytosol | 2.5.1.78 | dac:Daci_2467 | -
6,7-Dimethyl-8-(1-D-ribityl)lumazine:6,7-dimethyl-8-(1-D-ribityl) | H+ + 2 6-7-Dimethyl-8--1-D-ribityllumazine => Riboflavin + 4--1-D-Ribitylamino-5-aminouracil | cytosol | 2.5.1.9 | cser:CCO03_10615 | -
ATP:riboflavin 5'-phosphotransferase | Riboflavin + ATP <=> ADP + FMN | cytosol | 2.7.1.26 | sbr:SY1_23010 or vei:Veis_2108 | -
ATP:FMN adenylyltransferase | ATP + FMN => PPi + FAD | cytosol | 2.7.7.2 | sbr:SY1_23010 or vei:Veis_2108 | -
GTP 7,8-8,9-dihydrolase (diphosphate-forming) | 3 H2O + GTP => 2,5-Diamino-6-(5'-phosphoribosylamino)-4-pyrimidineone + PPi + Formate + 3 H+ | cytosol | 3.5.4.25 | adn:Alide_2004 | -
2,5-Diamino-6-hydroxy-4-(5-phosphoribosylamino)-pyrimidine 2-aminohydrolase | H2O + H+ + 2,5-Diamino-6-(5'-phosphoribosylamino)-4-pyrimidineone => 5-Amino-6--5-phosphoribosylaminouracil + NH3 | cytosol | 3.5.4.26 | cof:FOZ74_12140 | -
5-Amino-6-(5-Phosphoribitylamino)Uracil:Nadp+ 1'-Oxidoreductase | 5-Amino-6--5-phosphoribitylaminouracil + NADP <=> NADPH + H+ + 5-Amino-6--5-phosphoribosylaminouracil | cytosol | 1.1.1.193 | cof:FOZ74_12140 | -

Genes: dac:Daci_2467, sbr:SY1_23010, vei:Veis_2108, adn:Alide_2004, cser:CCO03_10615, cof:FOZ74_12140

Subsystem: Riboflavin metabolism